Organism: Ipomoea nil. Proteins placed by automatic annotation (unreviewed entries).

Sub-pathway: agmatine from L-arginine
Step 1 of 1: arginine decarboxylase (EC 4.1.1.19). Genes: adc (O22594)
  L-arginine + H(+) = agmatine + CO2 [RHEA:17641]

Pathway: agmatine biosynthesis (amine and polyamine biosynthesis) in Ipomoea nil.
